Glycolysis in Thalassococcus halodurans

Class: Carbohydrate degradation. Proteins placed by automatic annotation (unreviewed entries).

Sub-pathway: D-glyceraldehyde 3-phosphate and glycerone phosphate from D-glucose
Step 2 of 4: glucose-6-phosphate isomerase (EC 5.3.1.9). Genes: pgi (SAMN04488045_0123, A0A1H5S8W9)
  alpha-D-glucose 6-phosphate = beta-D-fructose 6-phosphate [RHEA:11816]

Sub-pathway: D-glyceraldehyde 3-phosphate from glycerone phosphate
Step 1 of 1: triose-phosphate isomerase (EC 5.3.1.1). Genes: tpiA (SAMN04488045_0186, A0A1H5SFI9)
  D-glyceraldehyde 3-phosphate = dihydroxyacetone phosphate [RHEA:18585]

Sub-pathway: pyruvate from D-glyceraldehyde 3-phosphate
Step 2 of 5: phosphoglycerate kinase (EC 2.7.2.3). Genes: pgk (SAMN04488045_0263, A0A1H5SLT6)
  (2R)-3-phosphoglycerate + ATP = (2R)-3-phospho-glyceroyl phosphate + ADP [RHEA:14801]
Step 3 of 5: phosphoglycerate mutase (2,3-diphosphoglycerate-dependent) (EC 5.4.2.11); phosphoglycerate mutase (2,3-diphosphoglycerate-independent) (EC 5.4.2.12). Genes: gpmI (SAMN04488045_3843, A0A1H6BYG6)
  (2R)-2-phosphoglycerate = (2R)-3-phosphoglycerate [RHEA:15901]
Step 4 of 5: phosphopyruvate hydratase (EC 4.2.1.11). Genes: eno (SAMN04488045_0131, A0A1H5S990)
  (2R)-2-phosphoglycerate = phosphoenolpyruvate + H2O [RHEA:10164]
Step 5 of 5: pyruvate kinase (EC 2.7.1.40). Genes: SAMN04488045_0349 (A0A1H5SS76)
  pyruvate + ATP = phosphoenolpyruvate + ADP + H(+) [RHEA:18157]

Not placed at a step:
Other members. Genes: SAMN04488045_1908 (A0A1H5XK89)
